EMBL GEMs Desulfuromusa kysingii DSM 7343: genome-scale metabolic model of Desulfuromusa kysingii DSM 7343
Built automatically with CarveMe from the RefSeq genome (Machado et al. 2018, PMID 30192979).

The model has 1447 reactions, 1079 metabolites and 776 genes. Metabolites by compartment: cytosol 785, periplasm 173, extracellular space 121.
The model file names no subsystems; reactions are grouped by the subsystem or pathway that their identifiers have in BiGG, VMH, KEGG or MetaCyc, so a group may be only a fragment of its pathway.

Subsystems (reactions, genes):
- Glycerophospholipid metabolism: 125, 22
- Exchange and demand reactions: 124, 0
- Cell Envelope Biosynthesis: 115, 36
- Cofactor and Prosthetic Group Biosynthesis: 112, 102
- Transport, Inner Membrane: 106, 56
- Transport, Outer Membrane Porin: 62, 2
- Alternate Carbon Metabolism: 60, 57
- Nucleotide Salvage Pathway: 58, 41
- Lipopolysaccharide Biosynthesis / Recycling: 54, 32
- Membrane Lipid Metabolism: 47, 24
- Transport: 44, 57
- Inorganic Ion Transport and Metabolism: 33, 28
- Arginine and proline metabolism: 28, 28
- Murein Recycling: 27, 17
- Transport, extracellular: 27, 13
- Purine and Pyrimidine Biosynthesis: 23, 26
- Tyrosine, Tryptophan, and Phenylalanine Metabolism: 21, 32
- Glycolysis / Gluconeogenesis: 20, 30
- Valine, leucine, and isoleucine metabolism: 17, 19
- Oxidative Phosphorylation: 15, 24
- Reactions with no subsystem: 13, 11
- Threonine and Lysine Metabolism: 13, 13
- Transport, Outer Membrane: 13, 12
- Histidine metabolism: 13, 11
- Vitamins and Cofactor Biosynthesis: 12, 11
- Methionine Metabolism: 12, 9
- Energy Metabolism: 11, 21
- Citric Acid Cycle: 10, 15
- Cysteine Metabolism: 10, 13
- Folate Metabolism: 10, 9
- Glycine and Serine Metabolism: 10, 11
- Amino Acid Metabolism: 9, 10
- Pyruvate metabolism: 9, 14
- Membrane Metabolism: 9, 3
- Murein Biosynthesis: 9, 5
- Nitrogen metabolism: 7, 10
- Alanine and Aspartate Metabolism: 7, 12
- Glutamate metabolism: 7, 9
- 4 hydroxyphenylacetate catabolism: 6, 1
- Aromatic Compounds Degradation, B Ketoadipate pathway: 6, 1
- Lipids: 6, 5
- Nucleotide Metabolism: 6, 5
- Lysine metabolism: 6, 4
- Amino acids and related molecules: 6, 3
- Valine, leucine and isoleucine degradation: 5, 3
- Central Metabolism: 5, 7
- Anaplerotic Reactions: 5, 6
- Pentose phosphate pathway: 5, 4
- PHAs Metabolism: 4, 1
- Pyrimidine metabolism: 4, 3
- Fatty Acid Degradation: 3, 5
- Pyrimidine catabolism: 3, 2
- Fatty acid activation: 3, 2
- Fatty Acid Metabolism: 3, 0
- Glyoxylate and dicarboxylate metabolism: 3, 2
- Glycine, serine, alanine, and threonine metabolism: 3, 2
- Methylglyoxal Metabolism: 3, 3
- TCA cycle: 3, 2
- Tyrosine metabolism: 2, 1
- Glycerolipid metabolism: 2, 2
- Tryptophan metabolism: 2, 5
- Sulfur metabolism: 2, 1
- Purine metabolism: 2, 0
- ATP-driven transport: 2, 12
- Aromatic Compound degradation: 2, 0
- Membrane bioenergetics: 2, 1
- Glycine, serine and threonine metabolism: 2, 5
- Glyoxylate Metabolism: 2, 1
- Nitrite metabolism: 2, 2
- NAD Metabolism: 2, 2
- Biomass and maintenance functions: 2, 3
- Gluconeogenesis: 2, 2
- Respiration: 2, 2
- Benzoate degradation: 1, 0
- Urea cycle and metabolism of amino groups: 1, 1
- Nucleotides: 1, 1
- Thiamine metabolism: 1, 0
- Coenzymes and prosthetic groups: 1, 0
- IMP Biosynthesis: 1, 1
- Alternate Carbon and Nitrogen source, Amines and Polyamines Metabolism: 1, 0
- Other Amino Acid Metabolism: 1, 1
- Other function: 1, 1
- Fatty acid synthesis: 1, 0
- Fructose and mannose metabolism: 1, 0
- Wood Ljungadhl Pathway: 1, 1
- Respiratory chain: 1, 2
- One carbon pool by folate: 1, 1
- Butanoate metabolism: 1, 1
- Channel-type facilitator: 1, 1
- Starch and sucrose metabolism: 1, 1
- Photosynthesis: 1, 1
- Other: 1, 0
- Nitrate Reduction Pathway: 1, 0
- Propanoate metabolism: 1, 2
- Redox Metabolism: 1, 1
- Glycogen and sucrose metabolism: 1, 1
- SUCC transport: 1, 1
- FUM transport: 1, 2
- Cofactor and Prosthetic Group Metabolism: 1, 2
- Aminosugar metabolism: 1, 1

Biomass reaction Biomass reaction: 0.000215957 10-Formyltetrahydrofolate + 0.497466 L-Alanine + 0.000215957 S-Adenosyl-L-methionine + 0.286451 L-Arginine + 0.233442 L-Asparagine + 0.233442 L-Aspartate + 52.4155 ATP + 0.00504062 Calcium + 0.00504062 Chloride + 0.000557809 Coenzyme A + 9.68419e-05 Co2+ + 0.129292 CTP + 0.000686609 Cu2+ + 0.0886878 L-Cysteine + 0.0253397 DATP + 0.0261638 DCTP + 0.0261638 DGTP + 0.0253397 DTTP + 0.000215957 Flavin adenine dinucleotide oxidized + 0.00650293 Fe2+ + 0.00756142 Fe3+ + 0.254849 L-Glutamine + 0.254849 L-Glutamate + 0.59329 Glycine + 0.208303 GTP + 47.0666 H2O + 0.0917461 L-Histidine + 0.281354 L-Isoleucine + 0.189029 Potassium + 0.436303 L-Leucine + 0.332324 L-Lysine + 0.148832 L-Methionine + 0.00840103 Magnesium + 0.000215957 5,10-Methylenetetrahydrofolate + 0.000669178 Mn2+ + 9.68419e-05 Menaquinol 8 + 0.00177318 Nicotinamide adenine dinucleotide + 0.000432883 Nicotinamide adenine dinucleotide phosphate + 0.179414 L-Phenylalanine + 0.214074 L-Proline + 0.000215957 Pyridoxal 5'-phosphate + 0.000215957 Riboflavin + 0.208977 L-Serine + 0.004201 Sulfate + 0.000215957 5,6,7,8-Tetrahydrofolate + 0.000215957 Thiamine diphosphate + 0.245675 L-Threonine + 0.0550478 L-Tryptophan + 0.133541 L-Tyrosine + 0.0968419 Undecaprenyl-diphospho-N-acetylmuramoyl-(N-acetylglucosamine)-L-ala-D-glu-meso-2,6-diaminopimeloyl-D-ala-D-ala + 0.139553 UTP + 0.409798 L-Valine + 0.000330231 Zinc => 52.2462 ADP + 52.2462 H+ + 52.242 Phosphate + 0.749462 Diphosphate